# Propanoate metabolism - Paenisporosarcina cavernae
KEGG pathway paek00640
Organism: Paenisporosarcina cavernae (Prokaryotes > Bacteria > Bacilli > Paenisporosarcina)
The steps and any description are KEGG's general ones. This genome's genes are matched to them by orthology.
Only part of this genome's gene assignments is listed here.
Class: Metabolism > Carbohydrate metabolism

Reactions:
Propanoyl-CoA <=> Propenoyl-CoA. Electron-transferring flavoprotein + Propanoyl-CoA <=> Reduced electron-transferring flavoprotein + Propenoyl-CoA (R04432, EC 1.3.8.1). Catalysed by butyryl-CoA dehydrogenase: D3873_02540.
(S)-Methylmalonyl-CoA <=> (R)-Methylmalonyl-CoA. (R)-Methylmalonyl-CoA <=> (S)-Methylmalonyl-CoA (R02765, EC 5.1.99.1). Catalysed by methylmalonyl-CoA/ethylmalonyl-CoA epimerase: mce (D3873_06325).
(Z)-But-2-ene-1,2,3-tricarboxylate <=> (2S,3R)-3-Hydroxybutane-1,2,3-tricarboxylate. (2S,3R)-3-Hydroxybutane-1,2,3-tricarboxylate <=> (Z)-But-2-ene-1,2,3-tricarboxylate + H2O (R04425, EC 4.2.1.99). Catalysed by aconitate hydratase A / 2-methylisocitrate dehydratase: acnA (D3873_06170).
Propanoyl-CoA <=> Propionyladenylate. Propionyladenylate + CoA <=> AMP + Propanoyl-CoA (R00926, EC 6.2.1.1). Catalysed by acetyl-CoA synthetase: D3873_08070, acsA (D3873_08150).
Propionyladenylate <=> Propanoate. ATP + Propanoate <=> Diphosphate + Propionyladenylate (R01354, EC 6.2.1.1). Catalysed by acetyl-CoA synthetase: D3873_08070, acsA.
Propanoyl phosphate <=> Propanoyl-CoA. Propanoyl-CoA + Orthophosphate <=> Propanoyl phosphate + CoA (R00921, EC 2.3.1.8). Catalysed by phosphate acetyltransferase: pta (D3873_02420).
Enzyme N6-(dihydrolipoyl)lysine => Enzyme N6-(lipoyl)lysine. Enzyme N6-(dihydrolipoyl)lysine + NAD+ <=> Enzyme N6-(lipoyl)lysine + NADH + H+ (R07618, EC 1.8.1.4). Catalysed by dihydrolipoyl dehydrogenase: lpdA (D3873_04145), lpdA (D3873_06370).
Acetyl-CoA => Malonyl-CoA. ATP + Acetyl-CoA + HCO3- <=> ADP + Orthophosphate + Malonyl-CoA (R00742, EC 6.4.1.2). Catalysed by acetyl-CoA carboxylase, biotin carboxylase subunit: D3873_04365, accC (D3873_06470); acetyl-CoA carboxylase carboxyl transferase subunit alpha: D3873_07975; acetyl-CoA carboxylase carboxyl transferase subunit beta: D3873_07980; acetyl-CoA carboxylase biotin carboxyl carrier protein: D3873_04370, accB (D3873_06475).
Succinate <=> Succinyl-CoA. ATP + Succinate + CoA <=> ADP + Orthophosphate + Succinyl-CoA (R00405, EC 6.2.1.5). Catalysed by succinyl-CoA synthetase alpha subunit: sucD (D3873_04780); succinyl-CoA synthetase beta subunit: D3873_04775.
Glycerone phosphate => Methylglyoxal. Glycerone phosphate <=> Methylglyoxal + Orthophosphate (R01016, EC 4.2.3.3). Catalysed by methylglyoxal synthase: mgsA (D3873_05725).
